Tyrosine metabolism in Streptomyces canus DSM 40275
Subsystem of EMBL GEMs Streptomyces canus DSM 40275, a genome-scale metabolic model of Streptomyces canus DSM 40275. It holds 6 reactions and 6 genes.
The model file names no subsystems; reactions are grouped by the subsystem or pathway that their identifiers have in BiGG, VMH, KEGG or MetaCyc, so a group may be only a fragment of its pathway.

reaction | equation | compartment | EC | gene rule | PMID
34HPPOR: 4 Hydroxyphenylpyruvateoxygen oxidoreductase | 3-(4-Hydroxyphenyl)pyruvate + O2 -> CO2 + Homogentisate | cytosol | 1.13.11.27 | WP_062050883.1 | -
HGNTOR: Homogentisateoxygen 1 2 oxidoreductase  decyclizing | O2 + Homogentisate -> H+ + 4 Maleylacetoacetate | cytosol | 1.13.11.5 | WP_062045420.1 | -
MACACI: Maleylacetoacetate isomerase | 4 Maleylacetoacetate -> 4 Fumarylacetoacetate | cytosol | 5.2.1.2 | - | -
FUMAC: Fumarylacetoacetase | H2O + 4 Fumarylacetoacetate -> Acetoacetate + Fumarate + H+ | cytosol | 3.7.1.2 | WP_062041852.1 | -
HHDDI: 2-hydroxyhepta-2,4-diene-1,7-dioate isomerase | 2-Hydroxyhepta-2-4-dienedioate <-> 2-Oxohept-3-ene-1,7-dioate | cytosol | - | WP_062046565.1 or WP_062049776.1 | -
OHEDH: 2-oxo-hept-3-ene-1,7-dioate hydratase | H2O + 2-Oxohept-3-ene-1,7-dioate -> 2,4-Dihydroxyhept-2-enedioate | cytosol | 4.2.1.- | WP_062038066.1 | -